Organism: Physcomitrium patens. PlantSEED functional roles with their genes and reactions; genes were assigned by protein similarity to curated Arabidopsis enzymes.

Arabinose 5-phosphate isomerase (EC 5.3.1.13)
  genes: Phpat.023G045900.1, Phpat.005G055600.1
  D-Arabinose5-phosphate <=> D-Ribulose5-phosphate
2-Keto-3-deoxy-D-manno-octulosonate-8-phosphate synthase (EC 2.5.1.55)
  genes: Phpat.022G027000.1
  H2O + Phosphoenolpyruvate + D-Arabinose5-phosphate => Phosphate + 3-Deoxy-D-manno-octulosonate8-phosphate
3-deoxy-manno-octulosonate cytidylyltransferase (EC 2.7.7.38)
  genes: Phpat.007G009900.1, Phpat.011G091200.1
  CTP + KDO => PPi + CMP-KDO
Lipid IVA 3-deoxy-D-manno-octulosonic acid transferase (EC 2.4.99.12) [often with (EC 2.4.99.13) also]
  genes: Phpat.021G027300.1
  CMP-KDO + Lipid IV(A) => CMP + H+ + KDO-lipid IV(A)
  CMP-KDO + KDO-lipid IV(A) => CMP + H+ + kdo2-lipid iva
Lipid-A-disaccharide synthase (EC 2.4.1.182)
  genes: Phpat.010G011700.1, Phpat.010G012500.1
  UDP-2,3-bis(3-hydroxytetradecanoyl)glucosamine + Lipid X <=> UDP + H+ + Lipid A disaccharide
Tetraacyldisaccharide 4'-kinase (EC 2.7.1.130)
  genes: Phpat.019G004400.1
  ATP + Lipid A disaccharide <=> ADP + H+ + Lipid IV(A)
UDP-3-O-[3-hydroxymyristoyl] glucosamine N-acyltransferase (EC 2.3.1.191)
  genes: Phpat.004G098500.1
  UDP-2,3-bis(3-hydroxytetradecanoyl)glucosamine + ACP <=> UDP-3-O-(beta-hydroxymyristoyl)-D-glucosamine + HMA
Acyl-[acyl-carrier-protein]--UDP-N-acetylglucosamine O-acyltransferase (EC 2.3.1.129)
  genes: Phpat.005G068500.1
  UDP-N-acetylglucosamine + H+ + HMA <=> UDP-3-O-(beta-hydroxymyristoyl)-N-acetylglucosamine + ACP
UDP-3-O-[3-hydroxymyristoyl] N-acetylglucosamine deacetylase (EC 3.5.1.108)
  genes: Phpat.003G008000.1
  H2O + UDP-3-O-(beta-hydroxymyristoyl)-N-acetylglucosamine <=> Acetate + UDP-3-O-(beta-hydroxymyristoyl)-D-glucosamine
Fatty acid omega-hydroxylase (EC 1.14.13.-)
  genes: Phpat.011G105500.1
  NADPH + O2 + H+ + cis-9,10-Epoxystearic acid => H2O + NADP + 9,10-Epoxy-18-hydroxystearate
  NADPH + O2 + H+ + 9,10-Dihydroxystearic acid => H2O + NADP + 9,10,18-Trihydroxystearate
  NADPH + O2 + H+ + Palmitate => H2O + NADP + 16-Hydroxypalmitate
  2 NADPH + O2 + Oleate => H2O + 2 NADP + 18-Hydroxyoleate

PlantSEED subsystem: Lipid A biosynthesis.
Class: Lipids
MetaCyc pathways covered: Kdo transfer to lipid IVA I; lipid IVA biosynthesis; CMP-3-deoxy-D-manno-octulosonate biosynthesis